Regulon: Lus10009435.g targets
Species: Linum usitatissimum
Database: PlantRegMap
Method: promoter motif matches that lie in conserved elements or pass the FunTFBS conservation filter

Targets with a functional binding site (FunTFBS) (14):
Lus10039678.g, Lus10031567.g, Lus10028712.g, Lus10007793.g, Lus10020676.g, Lus10022532.g, Lus10018240.g, Lus10009908.g, Lus10005224.g, Lus10038890.g, Lus10002743.g, Lus10020207.g, Lus10001998.g, Lus10004095.g
